Organism: Candidatus Enterovibrio escicola. Proteins placed by automatic annotation (unreviewed entries).

Sub-pathway: phosphatidylethanolamine from CDP-diacylglycerol
Step 2 of 2: phosphatidylserine decarboxylase (EC 4.1.1.65). Genes: psd (BTN49_1633, A0A2A5T3G0)
  a 1,2-diacyl-sn-glycero-3-phospho-L-serine + H(+) = a 1,2-diacyl-sn-glycero-3-phosphoethanolamine + CO2 [RHEA:20828]

Pathway: phosphatidylethanolamine biosynthesis (phospholipid metabolism) in Candidatus Enterovibrio escicola.
